2682456.3 (emmamglass/ProbioticsAndWomensHealth): Nitrotoluene degradation
Organism: Veillonella nakazawae
3 reactions and 1 gene.
The model file names no subsystems; reactions are grouped by the subsystem or pathway that their identifiers have in BiGG, VMH, KEGG or MetaCyc, so a group may be only a fragment of its pathway.
The model names genes by KEGG entries, such as mrs:Murru_2698. These are probably homologs, not this organism's own genes.

1. rxn07804, EC 1.-.-.-
   Trinitrotoluene + 2 NADPH + 2 H+ <-> 4-Hydroxylamino-2,6-dinitrotoluene + H2O + 2 NADP  (cytosol)
   Genes: mrs:Murru_2698

2. rxn07807, EC 1.-.-.-
   2 NADH + 2 H+ + Trinitrotoluene <-> H2O + 2 NAD + 4-Hydroxylamino-2,6-dinitrotoluene  (cytosol)
   Genes: mrs:Murru_2698

3. rxn07832, EC 1.-.-.-
   2 NADH + 2 H+ + Trinitrotoluene <-> 2-Hydroxylamino-4,6-dinitrotoluene + H2O + 2 NAD  (cytosol)
   Genes: mrs:Murru_2698